minor CHO metabolism > others;PS > lightreaction > unspecified
Chlamydomonas reinhardtii, MapMan bin assignment (MapMan 3, JGI v5.5)

Parent bin: minor CHO metabolism > others;PS > lightreaction
Child terms with annotated genes: minor CHO metabolism > others;PS > lightreaction > unspecified > TEF (1)

minor CHO metabolism > others;PS > lightreaction > unspecified > TEF (1):
- CHLRE_17g701450v5 (uncharacterized protein)
